Organism: Oryza sativa ssp. japonica
Source: MapMan bin assignment (PLAZA 5.0)

Subunit a (2):
LOC4327412, LOC4332270

Subunit c (6):
LOC4324550, LOC4327731, LOC4329623, LOC4337563, LOC4349890, LOC4351612

Subunit d (1):
LOC4327660

Subunit e (1):
- LOC4337284 (V-type proton ATPase subunit e1)

MapMan bin: Solute transport > primary active transport > V-type ATPase complex > membrane V0 subcomplex
Identifier: 24.1.1.1
Parent bin: Solute transport > primary active transport > V-type ATPase complex
Child terms with annotated genes: Solute transport > primary active transport > V-type ATPase complex > membrane V0 subcomplex > subunit a (2); Solute transport > primary active transport > V-type ATPase complex > membrane V0 subcomplex > subunit c (6); Solute transport > primary active transport > V-type ATPase complex > membrane V0 subcomplex > subunit d (1); Solute transport > primary active transport > V-type ATPase complex > membrane V0 subcomplex > subunit e (1)
